DPM2: predicted functional interactions
Reactome functional interaction network. Organism: Homo sapiens.

DPM2 has a predicted functional interaction (classifier score) with PIGO (0.92), TUSC3 (0.89).